Phospholipid metabolism in Alkalicoccus urumqiensis

Class: Lipid metabolism. Proteins placed by automatic annotation (unreviewed entries).

Member: acyl phosphate:glycerol-3-phosphate acyltransferase (EC 2.3.1.275). Genes: plsY (C6I21_02435, A0A2P6MKH9)
  an acyl phosphate + sn-glycerol 3-phosphate = a 1-acyl-sn-glycero-3-phosphate + phosphate [RHEA:34075]
Member: phosphate acyltransferase (EC 2.3.1.274). Genes: plsX (C6I21_10700, A0A2P6MG59)
  a fatty acyl-[ACP] + phosphate = an acyl phosphate + holo-[ACP] [RHEA:42292]
